MapMan bin: Protein homeostasis > ubiquitin-proteasome system > ubiquitin-fold protein conjugation > ubiquitin conjugation (ubiquitylation) > polyubiquitination
Species: Setaria italica
Database: MapMan bin assignment (PLAZA 5.0)
Identifier: 19.2.2.1.5
Parent bin: Protein homeostasis > ubiquitin-proteasome system > ubiquitin-fold protein conjugation > ubiquitin conjugation (ubiquitylation)
Child terms with annotated genes: Protein homeostasis > ubiquitin-proteasome system > ubiquitin-fold protein conjugation > ubiquitin conjugation (ubiquitylation) > polyubiquitination > Ubc13-Uev1 conjugating E2 complex (6); Protein homeostasis > ubiquitin-proteasome system > ubiquitin-fold protein conjugation > ubiquitin conjugation (ubiquitylation) > polyubiquitination > ligating E3 protein (RGLG) (7)

Protein homeostasis > ubiquitin-proteasome system > ubiquitin-fold protein conjugation > ubiquitin conjugation (ubiquitylation) > polyubiquitination > Ubc13-Uev1 conjugating E2 complex (6):
Seita.1G130900, Seita.5G375700, Seita.9G118700, Seita.3G216600, Seita.2G167200, Seita.3G009200

Protein homeostasis > ubiquitin-proteasome system > ubiquitin-fold protein conjugation > ubiquitin conjugation (ubiquitylation) > polyubiquitination > ligating E3 protein (RGLG) (7):
- Seita.6G195000
- Seita.5G421700
- Seita.2G130600
- Seita.6G073900
- Seita.5G461100
- Seita.3G311100
- Seita.4G220000
